Organism: Stutzerimonas degradans. Proteins placed by automatic annotation (unreviewed entries).

Sub-pathway: D-glycero-alpha-D-manno-heptose 7-phosphate and D-glycero-beta-D-manno-heptose 7-phosphate from sedoheptulose 7-phosphate
Step 1 of 1: D-sedoheptulose-7-phosphate isomerase (EC 5.3.1.28). Genes: gmhA (CXK95_02900, A0A8E2QG90)
  2 D-sedoheptulose 7-phosphate = D-glycero-alpha-D-manno-heptose 7-phosphate + D-glycero-beta-D-manno-heptose 7-phosphate [RHEA:27489]

Pathway: D-glycero-D-manno-heptose 7-phosphate biosynthesis (carbohydrate biosynthesis) in Stutzerimonas degradans.
